Tyrosine metabolism in Helicobacter winghamensis ATCC BAA 430
Subsystem of AGORA2 Helicobacter winghamensis ATCC BAA 430, a genome-scale metabolic model of Helicobacter winghamensis ATCC BAA 430, version 2.01. It holds 4 reactions and 5 genes.
Reactions are grouped by the subsystem they have in other AGORA2 strains.

1. Arogenate dehydrogenase (NAD+), EC 1.3.1.43
   L-Arogenate + NAD+ <=> CO2 + NADH + L-tyrosine  (cytoplasm)
   Genes: 556267.4.605_24.peg
   MetaNetX MNXR7251

2. Tyrosine Transaminase, EC 2.6.1.1, 2.6.1.5, 2.6.1.57, 2.6.1.9
   2-Oxoglutarate + L-tyrosine <=> 3-(4-hydroxyphenyl)pyruvate + L-glutamate  (cytoplasm)
   Genes: 556267.4.1150_21.peg or 556267.4.224_17_20.peg or 556267.4.224_17_20.peg or 556267.4.292_21.peg
   KEGG R00734; MetaNetX MNXR105000

3. prephenate dehydrogenase, EC 1.3.1.12
   NAD+ + Prephenate => 3-(4-hydroxyphenyl)pyruvate + CO2 + NADH  (cytoplasm)
   Genes: 556267.4.605_24.peg
   MetaNetX MNXR4402

4. PrephenateNADP+ oxidoreductase(decarboxylating), EC 1.3.1.13
   NADP+ + Prephenate => 3-(4-hydroxyphenyl)pyruvate + CO2 + NADPH  (cytoplasm)
   Genes: 556267.4.peg.605
   MetaNetX MNXR4403